One subsystem of EMBL GEMs Porphyromonas macacae DSM 20710 JCM 13914, a genome-scale metabolic model of Porphyromonas macacae DSM 20710 JCM 13914: 11 reactions and 6 genes.
The model file names no subsystems; reactions are grouped by the subsystem or pathway that their identifiers have in BiGG, VMH, KEGG or MetaCyc, so a group may be only a fragment of its pathway.

reaction | equation | compartment | EC | gene rule | PMID
S-adenosylhomocysteine nucleosidase | S-Adenosyl-L-homocysteine + H2O => Adenine + S-Ribosyl-L-homocysteine | cytosol | 3.2.2.9 | WP_018360669.1 | -
S-ribosylhomocysteine cleavage enzyme | S-Ribosyl-L-homocysteine => 4,5-dihydroxy-2,3-pentanedione + L-Homocysteine | cytosol | 4.4.1.21 | WP_018360668.1 | -
4,5-dihydroxy-2,3-pentanedione cyclization (spontaneous) | 4,5-dihydroxy-2,3-pentanedione => H2O + 4-hydroxy-5-methyl-3(2H)-furanone | cytosol | - | none (spontaneous) | -
Cystathionine beta synthase | L-Homocysteine + L-Serine => L-Cystathionine + H2O | cytosol | 4.2.1.22 | - | -
Cystathionine g lyase | L-Cystathionine + H2O => 2-Oxobutanoate + L-Cysteine + Ammonium | cytosol | 4.4.1.1 | - | -
Cystathionine b-lyase | L-Cystathionine + H2O => L-Homocysteine + Ammonium + Pyruvate | cytosol | 4.4.1.8 | WP_018359421.1 | -
Cytosine 5 methyltransferase | S-Adenosyl-L-methionine + Cytosine <=> S-Adenosyl-L-homocysteine + H+ + 5-Methylcytosine | cytosol | 2.1.1.37 | - | -
Methionine adenosyltransferase | ATP + H2O + L-Methionine => S-Adenosyl-L-methionine + Phosphate + Diphosphate | cytosol | 2.5.1.6 | WP_018361303.1 | -
Methionine g lyase | H2O + L-Methionine => 2-Oxobutanoate + Ammonium + Methanethiol | cytosol | 4.4.1.11 | WP_025079518.1 | -
Methionine oxidation (spontaneous) | Hydrogen peroxide + L-Methionine => H2O + L-Methionine Sulfoxide | cytosol | - | none (spontaneous) | -
L-methionine-S-oxide reductase | L-Methionine Sulfoxide + Reduced thioredoxin => H2O + L-Methionine + Oxidized thioredoxin | cytosol | 1.8.4.14 | WP_018360812.1 | -

Genes: WP_018360669.1, WP_018359421.1, WP_018361303.1, WP_025079518.1, WP_018360812.1, WP_018360668.1

Subsystem: Methionine Metabolism